RNA processing > pre-RNA splicing > spliceosome-associated non-snRNP factor activities > splicing factor (SLU7)
Arabidopsis thaliana, MapMan bin assignment (MapMan store resource 532)

Identifier: 16.1.4.10
Parent bin: RNA processing > pre-RNA splicing > spliceosome-associated non-snRNP factor activities

Genes assigned to this bin (3):
- AT3G45950 (Pre-mRNA splicing Prp18-interacting factor)
- SMP1
- SMP2 (Pre-mRNA splicing Prp18-interacting factor)
